EMBL GEMs Heliobacterium modesticaldum Ice1 Ice1 ATCC 51547: Valine, leucine, and isoleucine metabolism
Organism: Heliobacterium modesticaldum Ice1 Ice1 ATCC 51547
17 reactions and 15 genes.
The model file names no subsystems; reactions are grouped by the subsystem or pathway that their identifiers have in BiGG, VMH, KEGG or MetaCyc, so a group may be only a fragment of its pathway.

- H2O + (S)-3-Hydroxyisobutyryl-CoA -> Coenzyme A + H+ + 3-Hydroxy-2-methylpropanoate in the cytosol. 3-hydroxyisobutyryl-CoA hydrolase (EC 3.1.2.4), no gene assigned.
- H+ + 2 Pyruvate -> (S)-2-Acetolactate + CO2 in the cytosol. Acetolactate synthase (EC 2.2.1.6), encoded by (WP_012282598.1 and WP_041313651.1) or (WP_012283595.1 and WP_041313651.1).
- (R)-2,3-Dihydroxy-3-methylbutanoate + Nicotinamide adenine dinucleotide phosphate <-> (S)-2-Acetolactate + H+ + Nicotinamide adenine dinucleotide phosphate - reduced in the cytosol. Ketol-acid reductoisomerase (2,3-dihydroxy-3-methylbutanoate) (EC 1.1.1.86), encoded by WP_012282599.1.
- O2 + 2 Isobutyryl-CoA -> 2 H2O + 2 2-Methylprop-2-enoyl-CoA in the cytosol. Acyl CoA dehydrogenase  isobutyryl CoA (EC 1.3.99.2), encoded by WP_012281245.1 or WP_012282194.1.
- (R)-2,3-Dihydroxy-3-methylbutanoate -> 3-Methyl-2-oxobutanoate + H2O in the cytosol. Dihydroxy-acid dehydratase (2,3-dihydroxy-3-methylbutanoate) (EC 4.2.1.9), encoded by WP_041314961.1.
- 3-Methyl-2-oxobutanoate + Acetyl-CoA + H2O -> 3-Carboxy-3-hydroxy-4-methylpentanoate + Coenzyme A + H+ in the cytosol. 2-isopropylmalate synthase (EC 2.3.3.13), encoded by WP_012282601.1 or WP_012282605.1.
- 2-Isopropylmaleate + H2O <-> 3-Carboxy-3-hydroxy-4-methylpentanoate in the cytosol. 2-isopropylmalate hydratase (EC 4.2.1.33), encoded by WP_012282602.1 and WP_041314963.1.
- 2-Oxoglutarate + L-Valine <-> 3-Methyl-2-oxobutanoate + L-Glutamate in the cytosol. Valine transaminase (EC 2.6.1.6), encoded by WP_012283532.1 or WP_083765180.1.
- 2-Oxoglutarate + L-Isoleucine <-> (S)-3-Methyl-2-oxopentanoate + L-Glutamate in the cytosol. Isoleucine transaminase (EC 2.6.1.42), encoded by WP_012283532.1 or WP_083765180.1.
- 2-Oxoglutarate + L-Leucine <-> 4-Methyl-2-oxopentanoate + L-Glutamate in the cytosol. Leucine transaminase (EC 2.6.1.67), encoded by WP_012283532.1 or WP_083765180.1.
- 3-Carboxy-2-hydroxy-4-methylpentanoate + Nicotinamide adenine dinucleotide -> 3-Carboxy-4-methyl-2-oxopentanoate + H+ + Nicotinamide adenine dinucleotide - reduced in the cytosol. 3-isopropylmalate dehydrogenase (EC 1.1.1.85), encoded by WP_012282604.1.
- 3-Carboxy-4-methyl-2-oxopentanoate + H+ -> 4-Methyl-2-oxopentanoate + CO2 in the cytosol. 2-Oxo-4-methyl-3-carboxypentanoate decarboxylation (EC 1.1.1.85), spontaneous (no gene).
- 3-Carboxy-2-hydroxy-4-methylpentanoate <-> 2-Isopropylmaleate + H2O in the cytosol. 3-isopropylmalate dehydratase (EC 4.2.1.33), encoded by WP_012282602.1 and WP_041314963.1.
- L-Threonine -> 2-Oxobutanoate + Ammonium in the cytosol. L-threonine deaminase (EC 4.3.1.19), encoded by WP_012282343.1.
- 2-Oxobutanoate + H+ + Pyruvate -> (S)-2-Aceto-2-hydroxybutanoate + CO2 in the cytosol. 2-aceto-2-hydroxybutanoate synthase (EC 2.2.1.6), encoded by (WP_012282598.1 and WP_041313651.1) or (WP_012283595.1 and WP_041313651.1).
- (S)-2-Aceto-2-hydroxybutanoate + H+ + Nicotinamide adenine dinucleotide phosphate - reduced <-> (R)-2,3-Dihydroxy-3-methylpentanoate + Nicotinamide adenine dinucleotide phosphate in the cytosol. Ketol-acid reductoisomerase (2-Acetolactate) (EC 1.1.1.86), encoded by WP_012282599.1.
- (R)-2,3-Dihydroxy-3-methylpentanoate -> (S)-3-Methyl-2-oxopentanoate + H2O in the cytosol. Dihydroxy-acid dehydratase (2,3-dihydroxy-3-methylpentanoate) (EC 4.2.1.9), encoded by WP_041314961.1.

Genes: WP_012282598.1, WP_041313651.1, WP_012283595.1, WP_012281245.1, WP_012282194.1, WP_041314961.1, WP_012283532.1, WP_083765180.1, WP_012282604.1, WP_012282602.1, WP_041314963.1, WP_012282601.1, WP_012282605.1, WP_012282599.1, WP_012282343.1